Target: GNB4
Organism: Homo sapiens
Evidence: text mining, prediction, high-throughput screens or automatic expansion of pathway diagrams; not curated as such by hand
Identifier: Q9HAV0
Protein name: Guanine nucleotide-binding protein subunit beta-4

Text-mined or predicted regulation:
- Transcription factors without a cited paper, each regulates transcription of GNB4: CEBPA [JASPAR, PAZAR, DoRothEA confidence C]; E2F1, E2F6 [ENCODE-proximal]; KMT2A [ReMap, DoRothEA confidence D]; MITF, TFAP2C [PAZAR, DoRothEA confidence D]; STAT1 [ARACNe-GTEx, PAZAR, DoRothEA confidence D]